Organism: Dokdonella fugitiva. Proteins placed by automatic annotation (unreviewed entries).

Sub-pathway: L-glutamate from L-proline
Step 2 of 2: L-glutamate gamma-semialdehyde dehydrogenase (EC 1.2.1.88); proline dehydrogenase (EC 1.5.5.2). Genes: EV148_103145 (A0A4R2IEY2), FHW12_001407 (A0A839EX31)
  L-glutamate 5-semialdehyde + NAD(+) + H2O = L-glutamate + NADH + 2 H(+) [RHEA:30235]
  L-proline + a quinone = (S)-1-pyrroline-5-carboxylate + a quinol + H(+) [RHEA:23784]

Pathway: L-proline degradation into L-glutamate (amino-acid degradation) in Dokdonella fugitiva.
